Carbohydrate metabolism > sucrose metabolism > biosynthesis > cytosolic triose-phosphate isomerase
Acer truncatum, MapMan bin assignment (PLAZA 5.0)

Identifier: 3.1.2.1
Parent bin: Carbohydrate metabolism > sucrose metabolism > biosynthesis

Genes assigned to this bin (2):
- Atru.chr12.444
- Atru.chr3.3923
